Fatty acid beta-oxidation in Paraburkholderia ginsengisoli

Class: Lipid metabolism. Proteins placed by automatic annotation (unreviewed entries).

Member: long-chain-acyl-CoA dehydrogenase (EC 1.3.8.8); medium-chain acyl-CoA dehydrogenase (EC 1.3.8.7). Genes: I6I06_05445 (A0A7T4N454)
  a long-chain 2,3-saturated fatty acyl-CoA + oxidized [electron-transfer flavoprotein] + H(+) = a long-chain (2E)-enoyl-CoA + reduced [electron-transfer flavoprotein] [RHEA:17721]
  a medium-chain 2,3-saturated fatty acyl-CoA + oxidized [electron-transfer flavoprotein] + H(+) = a medium-chain (2E)-enoyl-CoA + reduced [electron-transfer flavoprotein] [RHEA:14477]
Member: 3-hydroxyacyl-CoA dehydrogenase (EC 1.1.1.35). Genes: I6I06_09445 (A0A7T4MZM6), I6I06_04380 (A0A7T4N3S5), I6I06_01015 (A0A7T4T8X2)
  a (3S)-3-hydroxyacyl-CoA + NAD(+) = a 3-oxoacyl-CoA + NADH + H(+) [RHEA:22432]
Other members. Genes: I6I06_22020 (A0A7T4N993)
